# Redox homeostasis > glutathione-based redox regulation

Organism: Oropetium thomaeum
Source: MapMan bin assignment (PLAZA 5.0)

Redox homeostasis > glutathione-based redox regulation > glutathione biosynthesis (3):
Ot_Chr10_g24140 Ot_Chr2_g10612 Ot_Chr5_g15421

Redox homeostasis > glutathione-based redox regulation > glutathione degradation (4):
Ot_Chr1_g21648, Ot_Chr6_g20762, Ot_Chr1_g11159, Ot_Chr10_g25593

Redox homeostasis > glutathione-based redox regulation > glutathione S-transferase activities (53):
Ot_Chr1_g11373, Ot_Chr1_g20933, Ot_Chr1_g21678, Ot_Chr1_g21679, Ot_Chr1_g27015, Ot_Chr1_gn31064, Ot_Chr1_gn31065, Ot_Chr1_gn31066, Ot_Chr1_gn31067, Ot_Chr1_gn31068, Ot_Chr1_gn31069, Ot_Chr1_gn31070, Ot_Chr1_gn31076, Ot_Chr1_gn31671, Ot_Chr2_g05632, Ot_Chr2_g06497, Ot_Chr2_g15893, Ot_Chr2_g16294, Ot_Chr2_g17219, Ot_Chr2_g17466, Ot_Chr2_g17563, Ot_Chr2_gn32645, Ot_Chr2_gn32646, Ot_Chr2_gn32647, Ot_Chr2_gn32883,
Ot_Chr3_g09875, Ot_Chr3_g09944, Ot_Chr3_g11528, Ot_Chr3_g12612, Ot_Chr3_g23893, Ot_Chr3_g25068, Ot_Chr3_gn34439, Ot_Chr3_gn34445, Ot_Chr3_gn34446, Ot_Chr4_g00942, Ot_Chr4_g00943, Ot_Chr4_g00944, Ot_Chr4_g07789, Ot_Chr4_g08360, Ot_Chr4_g08446, Ot_Chr4_g22664, Ot_Chr4_g23634, Ot_Chr4_gn35313, Ot_Chr4_gn35314, Ot_Chr5_g05089, Ot_Chr5_g15534, Ot_Chr5_g15539, Ot_Chr5_gn36187, Ot_Chr6_g20859, Ot_Chr6_gn37170,
Ot_Chr7_gn37817, Ot_Chr9_g13807, Ot_Chr9_g13900

Identifier: 10.3
Parent bin: Redox homeostasis
Child terms with annotated genes: Redox homeostasis > glutathione-based redox regulation > glutathione biosynthesis (3); Redox homeostasis > glutathione-based redox regulation > glutathione degradation (4); Redox homeostasis > glutathione-based redox regulation > glutathione S-transferase activities (53)
